Pathway: Viral life cycle - HIV-1 - Cutibacterium granulosum
KEGG pathway cgrn03250
Organism: Cutibacterium granulosum (Prokaryotes > Bacteria > Actinomycetota > Cutibacterium)
Projected from a reference pathway through KEGG orthologs, so not all of it need apply to this organism.
Class: Genetic Information Processing > Information processing in viruses

[Genes]
cypB_2 (4412665_01805): Peptidyl-prolyl cis-trans isomerase B [K03767; EC 5.2.1.8]
